One subsystem of EMBL GEMs Vulcanibacillus modesticaldus BR, a genome-scale metabolic model of Vulcanibacillus modesticaldus BR: 3 reactions and 4 genes.
The model file names no subsystems; reactions are grouped by the subsystem or pathway that their identifiers have in BiGG, VMH, KEGG or MetaCyc, so a group may be only a fragment of its pathway.

reaction | equation | compartment | EC | gene rule | PMID
Butyrate kinase | ATP + Butyrate (n-C4:0) => ADP + Butanoyl phosphate | cytosol | 2.7.2.7 | WP_069657287.1 or WP_069657718.1 | -
Phosphate butyryltransferase | Butanoyl-CoA + Phosphate <=> CoA + Butanoyl phosphate | cytosol | 2.3.1.19 | WP_069657286.1 or WP_069657716.1 | -
HCO3 equilibration reaction | CO2 + H2O <=> H+ + Bicarbonate | cytosol | 4.2.1.1 | none (spontaneous) | -

Subsystem: Butanoate metabolism